Organism: Dioscorea dumetorum
Source: MapMan bin assignment (PLAZA 5.0)

Scaffold protein (1):
DDU556G0050

Scaffold protein (2):
DDU854G0005, DDU879G0156

Factor (1):
DDU879G0309

Chaperone (7):
DDU053G0009, DDU102G0247, DDU109G0002, DDU565G0347, DDU637G0116, DDU638G0005, DDU640G0028

Chaperone (1):
DDU509G0316

MapMan bin: Coenzyme metabolism > iron-sulfur cluster assembly machinery > mitochondrial ISC system > transfer phase
Identifier: 7.11.2.2
Parent bin: Coenzyme metabolism > iron-sulfur cluster assembly machinery > mitochondrial ISC system
Child terms with annotated genes: Coenzyme metabolism > iron-sulfur cluster assembly machinery > mitochondrial ISC system > transfer phase > scaffold protein (ISC-A) (1); Coenzyme metabolism > iron-sulfur cluster assembly machinery > mitochondrial ISC system > transfer phase > scaffold protein (NFU4/5) (2); Coenzyme metabolism > iron-sulfur cluster assembly machinery > mitochondrial ISC system > transfer phase > assembly factor (IBA57) (1); Coenzyme metabolism > iron-sulfur cluster assembly machinery > mitochondrial ISC system > transfer phase > chaperone (HSCA) (7); Coenzyme metabolism > iron-sulfur cluster assembly machinery > mitochondrial ISC system > transfer phase > chaperone (HSCB) (1)
